# Ribosome - Cryptococcus deneoformans JEC21
KEGG pathway cne03010
Organism: Cryptococcus deneoformans JEC21 (Eukaryotes > Fungi > Basidiomycetes > Tremellomycetes)
Projected from a reference pathway through KEGG orthologs, so not all of it need apply to this organism.
Class: Genetic Information Processing > Translation

## Genes
  CND04600: ribosomal protein, putative [K02967]
  CNB04730: nam9 protein, mitochondrial precursor, putative [K02986]
  CNF02140: 30S ribosomal protein S5, putative [K02988]
  CNE04000: hypothetical protein [K02990]
  CNH01605: hypothetical protein [K02994]
  CNG02250: hypothetical protein [K02996]
  CNI01480: mitochondrial ribosomal protein, putative [K02946]
  CNI02150: conserved hypothetical protein [K02948]
  CNN01910: ribosomal protein S12, putative [K02950]
  CNL05120: 30S ribosomal protein S13, putative [K02952]
  CNB02870: mitochondrial 40s ribosomal protein, putative [K02954]
  CNC01900: structural constituent of ribosome, putative [K02956]
  CNK01360: mitochondrial ribosomal protein S24, putative [K02959]
  CNC04540: 30S ribosomal protein S17, putative [K02961]
  CNI01050: 30S ribosomal protein S18, putative [K02963]
  CNK01950: mitochondrial ribosomal protein S19, putative [K02965]
  CNF04150: ribosomal protein S2, putative [K02981]
  CNA01060: ribosomal protein S3, putative [K02985]
  CNB04880: 40S ribosomal protein s3ae-a (s1-a), putative [K02984]
  CNA06200: conserved hypothetical protein [K02987]
  CNK03230: 40S ribosomal protein S5-1, putative [K02989]
  CND02780: 40S ribosomal protein S6-b, putative [K02991]
  CNI01120: 40S ribosomal protein S7, putative [K02993]
  CNG03720: 40S ribosomal protein S8, putative [K02995]
  CNE02160: hypothetical protein [K02997]
  CNF01650: 40S ribosomal protein S10, putative [K02947]
  CNA06500: ribosomal protein S11, putative [K02949]
  CNC03760: 40S ribosomal protein S12, putative [K02951]
  CND02790: conserved hypothetical protein [K02953]
  CNF00670: structural constituent of ribosome, putative [K02955]
  CNF03840: 40S ribosomal protein S15, putative [K02958]
  CNK02900: ribosomal protein 22 of the small subunit, putative [K02957]
  CNB02750: PRCDNA95, putative [K02960]
  CND02960: conserved hypothetical protein [K02962]
  CNJ03110: ribosomal protein S18, putative [K02964]
  CNC06100: ribosomal protein S19, putative [K02966]
  CNC01410: ribosomal protein S20, putative [K02969]
  CND04200: ribosomal protein S21, putative [K02971]
  CNG04360: 40S ribosomal protein S23, putative [K02973]
  CND04480: structural constituent of ribosome, putative [K02974]
  CNE01910: ribosomal protein, putative [K02975]
  CNH01770: hypothetical protein [K02976]
  CNG02740: 40S ribosomal protein S27, putative [K02978]
  CND03060: ribosomal chaperone, putative [K02977]
  CND06280: conserved hypothetical protein [K02979]
  CNC04290: conserved hypothetical protein [K02980]
  CNA07960: conserved hypothetical protein [K02983]
  CNI04340: 40S ribosomal protein S0, putative [K02998]
  CNC03070: ribosomal protein L1, putative [K02863]
  CNE01960: ribosomal protein L2, putative [K02886]
  CNE02690: ribosomal large subunit assembly and maintenance-related protein, putative [K02906]
  CNB02740: ribosomal protein L4, putative [K02926]
  CNC01630: 60S ribosomal protein L7, mitochondrial precursor, putative [K02931]
  CNG03160: ribosomal protein L6, putative [K02933]
  CNF00040: mitochondrion protein, putative [K02935]
  CNB04500: hypothetical protein [K02864]
  CNB01910: 60S ribosomal protein L19, mitochondrial precursor, putative [K02867]
  CNB03010: mitochondrial ribosomal protein L23, putative [K02871]
  CNI03170: conserved hypothetical protein [K02876]
  CND04400: conserved hypothetical protein [K02879]
  CNH02760: 50S ribosomal protein L19, putative [K02884]
  CNE04980: NTL02AT1906 50S ribosomal protein L22, putative [K02890]
  CNJ01410: conserved hypothetical protein [K02892]
  CNK03370: expressed protein [K02895]
  CNA07010: 60S ribosomal protein L27, putative [K02899]
  CNE03910: expressed protein [K02902]
  CNC01030: ribosomal protein YmL32 precursor, putative [K02911]
  CNJ02550: hypothetical protein [K02913]
  CNA01000: ribosomal protein, putative [K02914]
  CNA04850: hypothetical protein [K02916]
  CNK03080: 50S ribosomal protein L36, putative [K02919]
  CNK02240: large subunit ribosomal protein L3, putative [K02925]
  CNJ01920: Ras2, putative [K02930]
  CNC05360: 60S ribosomal protein L5-b, putative [K02932]
  CNE03060: structural constituent of ribosome, putative [K02934]
  CNA06360: 60S ribosomal protein L7, putative [K02937]
  CNH02040: ribosomal protein L4, putative [K02936]
  CNL03960: conserved hypothetical protein [K02938]
  CNA00250: 60S ribosomal protein L9, putative [K02940]
  CNB02360: ribosomal L10 protein, putative [K02866]
  CNE03920: 60S ribosomal protein L1-a (l10a), putative [K02865]
  CNJ03370: 60S ribosomal protein L11, putative [K02868]
  CNC06990: conserved hypothetical protein [K02870]
  CNM01020: ribosomal protein L13, putative [K02873]
  CNM02320: structural constituent of ribosome, putative [K02872]
  CNJ02260: ribosomal protein, putative [K02875]
  CNC06940: structural constituent of ribosome, putative [K02877]
  CNN01720: 60S ribosomal protein L17, putative [K02880]
  CND03460: conserved hypothetical protein [K02883]
  CNJ01560: 60S ribosomal protein L20 (yl17), putative [K02882]
  CNI01090: 60S ribosomal protein L19, putative [K02885]
  CNE02170: 60S ribosomal protein L21-a, putative [K02889]
  CND05910: conserved hypothetical protein [K02891]
  CNK03100: 60S ribosomal protein L23, putative [K02894]
  CNC00350: ribosomal protein, putative [K02893]
  CNG02920: 60S ribosomal protein L24 (L30), putative [K02896]
  CNC03010: ribosomal large subunit biogenesis-related protein, putative [K02896]
  CNB05030: structural constituent of ribosome, putative [K02898]
  CNA07570: 60S ribosomal protein L27, putative [K02901]
  CNB02420: structural constituent of ribosome, putative [K02900]
  CNB05510: 60S ribosomal protein, putative [K02903]
  CNG03520: ribosomal protein L29.e, cytosolic, putative [K02905]
  CNA02220: 60S ribosomal protein L30-1 (l32), putative [K02908]
  CNA06820: PRCDNA87, putative [K02910]
  CNM02240: conserved hypothetical protein [K02912]
  CNA07980: 60S ribosomal protein L34-b, putative [K02915]
  CNA07490: ribosomal protein L35, putative [K02918]
  CNF01790: 60S ribosomal protein L33-b, putative [K02917]
  CNG00830: structural constituent of ribosome, putative [K02920]
  CNC00700: PRCDNA38, putative [K02922]
  CNB04930: 60S ribosomal protein l37a, putative [K02921]
  CNH02050: hypothetical protein [K02923]
  CND05700: conserved hypothetical protein [K02924]
  CNA03330: ubiquitin-carboxy extension protein fusion, putative [K02927]
  CNJ03120: hypothetical protein [K02929]
  CNG00300: L10e protein, putative [K02941]
  CNA06350: PRCDNA35, putative [K02942]
  CNF02150: ribosomal protein P2, putative [K02943]
